Organism: Priestia koreensis. Proteins placed by automatic annotation (unreviewed entries).

Other members. Genes: efp (AMD01_14625, A0A0M0L006)

Pathway: polypeptide chain elongation (protein biosynthesis) in Priestia koreensis.
